# Fatty acid degradation - Paraburkholderia phymatum
KEGG pathway bph00071
Organism: Paraburkholderia phymatum (Prokaryotes > Bacteria > Betaproteobacteria > Paraburkholderia)
Genes are placed on KEGG's reference pathway by orthology. The organism may not use every step.
Class: Metabolism > Lipid metabolism

[beta-Oxidation (module M00087, complete in this genome)]
1. Palmitoyl-CoA => trans-Hexadec-2-enoyl-CoA. Palmitoyl-CoA + FAD <=> trans-Hexadec-2-enoyl-CoA + FADH2 (R01279, EC 1.3.8.7, 1.3.99.-). Catalysed by acyl-CoA dehydrogenase: Bphy_1987, Bphy_5044, Bphy_4072; acyl-CoA dehydrogenase: Bphy_1700.
2. trans-Hexadec-2-enoyl-CoA <=> (S)-3-Hydroxyhexadecanoyl-CoA. (S)-3-Hydroxyhexadecanoyl-CoA <=> trans-Hexadec-2-enoyl-CoA + H2O (R04738, EC 4.2.1.17). Catalysed by enoyl-CoA hydratase: Bphy_2688.
3. (S)-3-Hydroxyhexadecanoyl-CoA <=> 3-Oxopalmitoyl-CoA. (S)-3-Hydroxyhexadecanoyl-CoA + NAD+ <=> 3-Oxopalmitoyl-CoA + NADH + H+ (R04737, EC 1.1.1.35). Catalysed by 3-hydroxyacyl-CoA dehydrogenase: Bphy_1028, Bphy_7224, Bphy_0386.
4. 3-Oxopalmitoyl-CoA <=> Tetradecanoyl-CoA + Acetyl-CoA. Tetradecanoyl-CoA + Acetyl-CoA <=> CoA + 3-Oxopalmitoyl-CoA (R03991, EC 2.3.1.16). Catalysed by acetyl-CoA acyltransferase: Bphy_1030, Bphy_0387.
5. Tetradecanoyl-CoA => trans-Tetradec-2-enoyl-CoA. Tetradecanoyl-CoA + FAD <=> trans-Tetradec-2-enoyl-CoA + FADH2 (R03990, EC 1.3.8.7, 1.3.99.-). Catalysed by acyl-CoA dehydrogenase: Bphy_1987, Bphy_5044, Bphy_4072; acyl-CoA dehydrogenase: Bphy_1700.
6. trans-Tetradec-2-enoyl-CoA <=> (S)-3-Hydroxytetradecanoyl-CoA. (S)-3-Hydroxytetradecanoyl-CoA <=> trans-Tetradec-2-enoyl-CoA + H2O (R04740, EC 4.2.1.17). Catalysed by enoyl-CoA hydratase: Bphy_2688.
7. (S)-3-Hydroxytetradecanoyl-CoA <=> 3-Oxotetradecanoyl-CoA. (S)-3-Hydroxytetradecanoyl-CoA + NAD+ <=> 3-Oxotetradecanoyl-CoA + NADH (R04739, EC 1.1.1.35). Catalysed by 3-hydroxyacyl-CoA dehydrogenase: Bphy_1028, Bphy_7224, Bphy_0386.
8. 3-Oxotetradecanoyl-CoA <=> Lauroyl-CoA + Acetyl-CoA. Lauroyl-CoA + Acetyl-CoA <=> CoA + 3-Oxotetradecanoyl-CoA (R03858, EC 2.3.1.16). Catalysed by acetyl-CoA acyltransferase: Bphy_1030, Bphy_0387.
9. Lauroyl-CoA => 2-trans-Dodecenoyl-CoA. Lauroyl-CoA + FAD <=> 2-trans-Dodecenoyl-CoA + FADH2 (R03857, EC 1.3.8.7, 1.3.99.-). Catalysed by acyl-CoA dehydrogenase: Bphy_1987, Bphy_5044, Bphy_4072; acyl-CoA dehydrogenase: Bphy_1700.
10. 2-trans-Dodecenoyl-CoA <=> (S)-3-Hydroxydodecanoyl-CoA. (S)-3-Hydroxydodecanoyl-CoA <=> 2-trans-Dodecenoyl-CoA + H2O (R04170, EC 4.2.1.17). Catalysed by enoyl-CoA hydratase: Bphy_2688.
11. (S)-3-Hydroxydodecanoyl-CoA <=> 3-Oxododecanoyl-CoA. (S)-3-Hydroxydodecanoyl-CoA + NAD+ <=> 3-Oxododecanoyl-CoA + NADH + H+ (R04741, EC 1.1.1.35). Catalysed by 3-hydroxyacyl-CoA dehydrogenase: Bphy_1028, Bphy_7224, Bphy_0386.
12. 3-Oxododecanoyl-CoA <=> Decanoyl-CoA + Acetyl-CoA. Decanoyl-CoA + Acetyl-CoA <=> CoA + 3-Oxododecanoyl-CoA (R04742, EC 2.3.1.16). Catalysed by acetyl-CoA acyltransferase: Bphy_1030, Bphy_0387.
13. Decanoyl-CoA => trans-Dec-2-enoyl-CoA. Decanoyl-CoA + FAD <=> trans-Dec-2-enoyl-CoA + FADH2 (R04754, EC 1.3.8.7, 1.3.99.-). Catalysed by acyl-CoA dehydrogenase: Bphy_1987, Bphy_5044, Bphy_4072; acyl-CoA dehydrogenase: Bphy_1700.
14. trans-Dec-2-enoyl-CoA <=> (S)-Hydroxydecanoyl-CoA. (S)-Hydroxydecanoyl-CoA <=> trans-Dec-2-enoyl-CoA + H2O (R04744, EC 4.2.1.17). Catalysed by enoyl-CoA hydratase: Bphy_2688.
15. (S)-Hydroxydecanoyl-CoA <=> 3-Oxodecanoyl-CoA. (S)-Hydroxydecanoyl-CoA + NAD+ <=> 3-Oxodecanoyl-CoA + NADH + H+ (R04743, EC 1.1.1.35). Catalysed by 3-hydroxyacyl-CoA dehydrogenase: Bphy_1028, Bphy_7224, Bphy_0386.
16. 3-Oxodecanoyl-CoA <=> Octanoyl-CoA + Acetyl-CoA. Octanoyl-CoA + Acetyl-CoA <=> CoA + 3-Oxodecanoyl-CoA (R03778, EC 2.3.1.16). Catalysed by acetyl-CoA acyltransferase: Bphy_1030, Bphy_0387.
17. Octanoyl-CoA => trans-Oct-2-enoyl-CoA. Octanoyl-CoA + FAD <=> trans-Oct-2-enoyl-CoA + FADH2 (R03777, EC 1.3.8.7, 1.3.99.-). Catalysed by acyl-CoA dehydrogenase: Bphy_1987, Bphy_5044, Bphy_4072; acyl-CoA dehydrogenase: Bphy_1700.
18. trans-Oct-2-enoyl-CoA <=> (S)-3-Hydroxyoctanoyl-CoA. (S)-3-Hydroxyoctanoyl-CoA <=> trans-Oct-2-enoyl-CoA + H2O (R04746, EC 4.2.1.17). Catalysed by enoyl-CoA hydratase: Bphy_2688.
19. (S)-3-Hydroxyoctanoyl-CoA <=> 3-Oxooctanoyl-CoA. (S)-3-Hydroxyoctanoyl-CoA + NAD+ <=> 3-Oxooctanoyl-CoA + NADH + H+ (R04745, EC 1.1.1.35). Catalysed by 3-hydroxyacyl-CoA dehydrogenase: Bphy_1028, Bphy_7224, Bphy_0386.
20. 3-Oxooctanoyl-CoA <=> Hexanoyl-CoA + Acetyl-CoA. Hexanoyl-CoA + Acetyl-CoA <=> CoA + 3-Oxooctanoyl-CoA (R04747, EC 2.3.1.16). Catalysed by acetyl-CoA acyltransferase: Bphy_1030, Bphy_0387.
21. Hexanoyl-CoA => trans-Hex-2-enoyl-CoA. Hexanoyl-CoA + FAD <=> trans-Hex-2-enoyl-CoA + FADH2 (R04751, EC 1.3.8.1, 1.3.8.7, 1.3.99.-). Catalysed by butyryl-CoA dehydrogenase: Bphy_0176; acyl-CoA dehydrogenase: Bphy_1987, Bphy_5044, Bphy_4072; acyl-CoA dehydrogenase: Bphy_1700.
22. trans-Hex-2-enoyl-CoA <=> (S)-Hydroxyhexanoyl-CoA. (S)-Hydroxyhexanoyl-CoA <=> trans-Hex-2-enoyl-CoA + H2O (R04749, EC 4.2.1.17). Catalysed by enoyl-CoA hydratase: Bphy_2688.
23. (S)-Hydroxyhexanoyl-CoA <=> 3-Oxohexanoyl-CoA. (S)-Hydroxyhexanoyl-CoA + NAD+ <=> 3-Oxohexanoyl-CoA + NADH + H+ (R04748, EC 1.1.1.35). Catalysed by 3-hydroxyacyl-CoA dehydrogenase: Bphy_1028, Bphy_7224, Bphy_0386.
24. 3-Oxohexanoyl-CoA <=> Butanoyl-CoA + Acetyl-CoA. Acetyl-CoA + Butanoyl-CoA <=> CoA + 3-Oxohexanoyl-CoA (R01177, EC 2.3.1.16, 2.3.1.9). Catalysed by acetyl-CoA C-acetyltransferase: Bphy_0975, Bphy_4941, Bphy_1030, Bphy_0178, Bphy_1703, Bphy_0970, Bphy_4497, Bphy_4922; acetyl-CoA acyltransferase: Bphy_1030, Bphy_0387.
25. Butanoyl-CoA => Crotonoyl-CoA. Butanoyl-CoA + FAD <=> FADH2 + Crotonoyl-CoA (R01175, EC 1.3.8.1, 1.3.8.7, 1.3.99.-). Catalysed by butyryl-CoA dehydrogenase: Bphy_0176; acyl-CoA dehydrogenase: Bphy_1987, Bphy_5044, Bphy_4072; acyl-CoA dehydrogenase: Bphy_1700.
26. Crotonoyl-CoA <=> (S)-3-Hydroxybutanoyl-CoA. (S)-3-Hydroxybutanoyl-CoA <=> Crotonoyl-CoA + H2O (R03026, EC 4.2.1.17). Catalysed by enoyl-CoA hydratase: Bphy_2688.
27. (S)-3-Hydroxybutanoyl-CoA <=> Acetoacetyl-CoA. (S)-3-Hydroxybutanoyl-CoA + NAD+ <=> Acetoacetyl-CoA + NADH + H+ (R01975, EC 1.1.1.35). Catalysed by 3-hydroxyacyl-CoA dehydrogenase: Bphy_1028, Bphy_7224, Bphy_0386.
28. Acetoacetyl-CoA <=> Acetyl-CoA. 2 Acetyl-CoA <=> CoA + Acetoacetyl-CoA (R00238, EC 2.3.1.16, 2.3.1.9). Catalysed by acetyl-CoA C-acetyltransferase: Bphy_0975, Bphy_4941, Bphy_1030, Bphy_0178, Bphy_1703, Bphy_0970, Bphy_4497, Bphy_4922; acetyl-CoA acyltransferase: Bphy_1030, Bphy_0387.

[Further reactions]
- Hexadecanoic acid <=> Palmitoyl-CoA. ATP + Hexadecanoic acid + CoA <=> AMP + Palmitoyl-CoA + Diphosphate (R01280, EC 6.2.1.3). Catalysed by long-chain-fatty-acid---CoA ligase: Bphy_2685, Bphy_1704, Bphy_5806, Bphy_4871, Bphy_0524, Bphy_4840, Bphy_4848, Bphy_7005.
- Glutaryl-CoA => Crotonoyl-CoA. Glutaryl-CoA + FAD <=> FADH2 + Crotonoyl-CoA + CO2 (R02487, EC 1.3.8.6). Catalysed by glutaryl-CoA dehydrogenase: Bphy_2438.
- Primary alcohol <=> Aldehyde. Primary alcohol + NAD+ <=> Aldehyde + NADH + H+ (R00623, EC 1.1.1.1). Catalysed by S-(hydroxymethyl)glutathione dehydrogenase / alcohol dehydrogenase: Bphy_0483; alcohol dehydrogenase, propanol-preferring: Bphy_5870, Bphy_5774.
- Aldehyde <=> Fatty acid. Aldehyde + NAD+ + H2O <=> Fatty acid + NADH + H+ (R00631, EC 1.2.1.3). Catalysed by aldehyde dehydrogenase (NAD+): Bphy_4653, Bphy_5796, Bphy_1284, Bphy_4949, Bphy_2174, Bphy_6577, Bphy_3706, Bphy_6594, Bphy_7406, Bphy_4700, Bphy_5622, Bphy_3198, Bphy_4836, Bphy_6840, Bphy_6842.
- Oxidized rubredoxin => Reduced rubredoxin. 2 Reduced rubredoxin + NAD+ + H+ <=> 2 Oxidized rubredoxin + NADH (R02000, EC 1.18.1.3). Catalysed by 3-phenylpropionate/trans-cinnamate dioxygenase ferredoxin reductase component: Bphy_4243, Bphy_6979, Bphy_3909, Bphy_6775.

[Modules complete in this genome]
- beta-Oxidation, acyl-CoA synthesis (M00086)
- beta-Oxidation (M00087)
